Organism: Zostera marina
Source: MapMan bin assignment (PLAZA 5.0)

Reader (7):
Zosma02g16860, Zosma04g04650, Zosma04g06230, Zosma04g26570, Zosma05g10320, Zosma05g25760, Zosma06g12880

MapMan bin: RNA processing > RNA modification > mRNA methylation > N6-methyladenosine methylation reading
Identifier: 16.5.8.2
Parent bin: RNA processing > RNA modification > mRNA methylation
Child terms with annotated genes: RNA processing > RNA modification > mRNA methylation > N6-methyladenosine methylation reading > methylation reader (ECT) (7)
